# Monobactam biosynthesis - Klebsiella variicola DSM 15968
KEGG pathway kvq00261
Organism: Klebsiella variicola DSM 15968 (Prokaryotes > Bacteria > Enterobacteria > Klebsiella)
Projected from a reference pathway through KEGG orthologs, so not all of it need apply to this organism.
Class: Metabolism > Biosynthesis of other secondary metabolites

Reactions:
  L-Aspartate => 4-Phospho-L-aspartate. ATP + L-Aspartate <=> ADP + 4-Phospho-L-aspartate (R00480, EC 2.7.2.4). Catalysed by aspartate kinase: SP68_16190; bifunctional aspartokinase / homoserine dehydrogenase 1: SP68_18445; bifunctional aspartokinase / homoserine dehydrogenase 2: SP68_15310.
  Sulfate => Adenylyl sulfate. ATP + Sulfate <=> Diphosphate + Adenylyl sulfate (R00529, EC 2.7.7.4). Catalysed by sulfate adenylyltransferase subunit 1: SP68_09750; sulfate adenylyltransferase subunit 2: SP68_09755.
  Pyruvate + L-Aspartate 4-semialdehyde => (2S,4S)-4-Hydroxy-2,3,4,5-tetrahydrodipicolinate. L-Aspartate 4-semialdehyde + Pyruvate <=> (2S,4S)-4-Hydroxy-2,3,4,5-tetrahydrodipicolinate + H2O (R10147, EC 4.3.3.7). Catalysed by 4-hydroxy-tetrahydrodipicolinate synthase: SP68_01625, SP68_03950, SP68_05745, SP68_08140, SP68_15135, SP68_17185, SP68_24795.
  (2S,4S)-4-Hydroxy-2,3,4,5-tetrahydrodipicolinate => 2,3,4,5-Tetrahydrodipicolinate. 2,3,4,5-Tetrahydrodipicolinate + NAD+ + H2O <=> (2S,4S)-4-Hydroxy-2,3,4,5-tetrahydrodipicolinate + NADH + H+ (R04198, EC 1.17.1.8). Catalysed by 4-hydroxy-tetrahydrodipicolinate reductase: SP68_18630.
  (2S,4S)-4-Hydroxy-2,3,4,5-tetrahydrodipicolinate => 2,3,4,5-Tetrahydrodipicolinate. 2,3,4,5-Tetrahydrodipicolinate + NADP+ + H2O <=> (2S,4S)-4-Hydroxy-2,3,4,5-tetrahydrodipicolinate + NADPH + H+ (R04199, EC 1.17.1.8). Catalysed by 4-hydroxy-tetrahydrodipicolinate reductase: SP68_18630.

Other genes on the map:
  SP68_02370: aspartate-semialdehyde dehydrogenase [K00133; EC 1.2.1.11]
  SP68_13145: aspartate-semialdehyde dehydrogenase [K00133; EC 1.2.1.11]
